Coenzyme metabolism > molybdenum cofactor biosynthesis > molybdopterin biosynthesis
Lotus japonicus, MapMan bin assignment (MapMan store resource 543)

Identifier: 7.1.2
Parent bin: Coenzyme metabolism > molybdenum cofactor biosynthesis
Child terms with annotated genes: Coenzyme metabolism > molybdenum cofactor biosynthesis > molybdopterin biosynthesis > sulphurylase (CNX5) (1); Coenzyme metabolism > molybdenum cofactor biosynthesis > molybdopterin biosynthesis > molybdopterin synthase complex (3)

Coenzyme metabolism > molybdenum cofactor biosynthesis > molybdopterin biosynthesis > sulphurylase (CNX5) (1):
lotjagi1g1v0025600

Coenzyme metabolism > molybdenum cofactor biosynthesis > molybdopterin biosynthesis > molybdopterin synthase complex (3):
lotjagi3g1v0328000, lotjagi6g1v0186100, lotjagi6g1v0177300
